(R)-pantothenate biosynthesis in Salinimicrobium catena

Class: Cofactor biosynthesis. Proteins placed by automatic annotation (unreviewed entries).

Sub-pathway: (R)-pantoate from 3-methyl-2-oxobutanoate
Step 1 of 2: 3-methyl-2-oxobutanoate hydroxymethyltransferase (EC 2.1.2.11). Genes: panB (SAMN04488034_102266, A0A1H5LFA8)
  (6R)-5,10-methylene-5,6,7,8-tetrahydrofolate + 3-methyl-2-oxobutanoate + H2O = 2-dehydropantoate + (6S)-5,6,7,8-tetrahydrofolate [RHEA:11824]

Sub-pathway: beta-alanine from L-aspartate
Step 1 of 1: aspartate 1-decarboxylase (EC 4.1.1.11). Genes: panD (SAMN04488034_101686, A0A1H5JDN2)
  L-aspartate + H(+) = beta-alanine + CO2 [RHEA:19497]

Sub-pathway: (R)-pantothenate from (R)-pantoate and beta-alanine
Step 1 of 1: pantoate--beta-alanine ligase (AMP-forming) (EC 6.3.2.1). Genes: panC (SAMN04488034_101687, A0A1H5JC29)
  (R)-pantoate + beta-alanine + ATP = (R)-pantothenate + AMP + diphosphate + H(+) [RHEA:10912]
